Organism: Triticum turgidum
Source: MapMan bin assignment (PLAZA 5.0)

Genes assigned to this bin (2):
- TRITD4Bv1G203460
- TRITD5Av1G254630

MapMan bin: Coenzyme metabolism > chlorophyll metabolism > chlorophyll homeostasis > regulatory factor (BCM)
Identifier: 7.13.3.1
Parent bin: Coenzyme metabolism > chlorophyll metabolism > chlorophyll homeostasis
